Phospholipid metabolism in Gymnodinialimonas ceratoperidinii

Class: Lipid metabolism. Proteins placed by automatic annotation (unreviewed entries).

Member: acyl phosphate:glycerol-3-phosphate acyltransferase (EC 2.3.1.275). Genes: plsY (KYE46_03555, A0A8F6TYP4)
  an acyl phosphate + sn-glycerol 3-phosphate = a 1-acyl-sn-glycero-3-phosphate + phosphate [RHEA:34075]
Member: phosphate acyltransferase (EC 2.3.1.274). Genes: plsX (KYE46_12695, A0A8F6TUP0)
  a fatty acyl-[ACP] + phosphate = an acyl phosphate + holo-[ACP] [RHEA:42292]
